Entner-Doudoroff pathway in Pseudomonas syringae pv. syringae B728a

Class: Carbohydrate metabolism. Proteins placed by automatic annotation (unreviewed entries).

Member: phosphogluconate dehydratase (EC 4.2.1.12). Genes: edd (Psyr_1109, Q4ZXF9)
  6-phospho-D-gluconate = 2-dehydro-3-deoxy-6-phospho-D-gluconate + H2O [RHEA:17277]
